# Mycolicibacterium smegmatis Jucho

Carbohydrate-active enzymes of this genome, by CAZy family (locus or protein name [GenBank protein]).
Taxonomy ID: 1772
Lineage: cellular organisms; Bacteria; Bacillati; Actinomycetota; Actinomycetes; Mycobacteriales; Mycobacteriaceae; Mycolicibacterium
Glycoside Hydrolases (GH) in 42 proteins; GlycosylTransferases (GT) in 50 proteins; Carbohydrate Esterases (CE) in 21 proteins; Carbohydrate-Binding Modules (CBM) in 7 proteins

GH1
  KZ780_24355 [ULN27531.1]
GH3
  KZ780_24365 [ULN27533.1]
  KZ780_12025 [ULN31201.1]
  KZ780_01780 [ULN29374.1]
GH4
  KZ780_02445 [ULN29488.1]
  KZ780_02505 [ULN29498.1]
GH5
  KZ780_27905 [ULN28173.1]
  KZ780_31370 [ULN28786.1]
GH6
  KZ780_31995 [ULN28893.1]
GH13
  KZ780_15075 (TreY) [ULN31753.1]
  KZ780_16975 [ULN26234.1]
  KZ780_22225 [ULN27166.1]
  KZ780_30885 (TreS) [ULN28700.1]
  KZ780_23250 [ULN27340.1]
GH15
  KZ780_21475 [ULN27038.1]
GH16
  KZ780_03145 [ULN29618.1]
  KZ780_25310 [ULN27714.1]
GH38
  KZ780_06350 [ULN30192.1]
GH57
  KZ780_11010 [ULN31020.1]
GH63
  KZ780_32775 [ULN29030.1]
GH65
  KZ780_18760 [ULN26554.1]
  KZ780_07540 [ULN32085.1]
GH76
  KZ780_03605 [ULN29698.1]
GH77
  KZ780_17435 (MalQ) [ULN26321.1]
GH130
  KZ780_05600 [ULN30060.1]
GH176
  KZ780_26755 [ULN27975.1]
GH178
  KZ780_30775 [ULN28681.1]
GH183
  KZ780_20690 [ULN26895.1]
  KZ780_09855 [ULN32133.1]
  KZ780_20705 [ULN32329.1]
  KZ780_20650 [ULN26888.1]
  KZ780_29710 [ULN28493.1]
GHnc
  KZ780_27045 [ULN28028.1]
  KZ780_21965 [ULN32345.1]
  KZ780_21970 [ULN27122.1]
  KZ780_25780 [ULN27794.1]
  KZ780_32305 [ULN32521.1]
  KZ780_23985 [ULN32389.1]
GT1
  KZ780_22445 [ULN32359.1]
  KZ780_12725 [ULN31322.1]
  KZ780_10965 [ULN31011.1]
  KZ780_01920 [ULN29398.1]
  KZ780_22100 [ULN27147.1]
  KZ780_01900 [ULN29396.1]
  KZ780_25240 [ULN27700.1]
  KZ780_03555 [ULN32029.1]
  KZ780_01935 [ULN29400.1]
GT2
  KZ780_04825 [ULN29921.1]
  KZ780_30245 [ULN28587.1]
  KZ780_18295 [ULN26469.1]
  KZ780_02325 [ULN32004.1]
  KZ780_23590 [ULN27401.1]
  KZ780_28320 [ULN28248.1]
  KZ780_08525 [ULN32111.1]
  KZ780_22405 [ULN32355.1]
  KZ780_30420 [ULN28616.1]
  KZ780_06670 (MftF) [ULN30250.1]
GT4
  KZ780_28270 [ULN28239.1]
  KZ780_13875 (PimA) [ULN31524.1]
  KZ780_05590 [ULN30058.1]
  KZ780_30785 [ULN28683.1]
  KZ780_04530 (MshA) [ULN29870.1]
  KZ780_01535 [ULN29333.1]
  KZ780_20165 (PimB) [ULN26803.1]
  KZ780_05120 [ULN29973.1]
  KZ780_26760 [ULN27976.1]
  KZ780_02750 [ULN32012.1]
  KZ780_28335 [ULN28250.1]
  KZ780_24050 (GlgA) [ULN27478.1]
  KZ780_11005 [ULN31019.1]
GT20
  KZ780_27975 [ULN28183.1]
GT28
  KZ780_20030 (MurG) [ULN26778.1]
GT35
  KZ780_23245 [ULN27339.1]
GT39
  KZ780_25820 [ULN27802.1]
GT51
  KZ780_20795 (Pona2) [ULN26913.1]
  KZ780_29475 (Pona2) [ULN28450.1]
  KZ780_32715 [ULN32528.1]
GT53
  KZ780_30345 [ULN28605.1]
  KZ780_30350 [ULN28606.1]
GT81
  KZ780_24070 [ULN32390.1]
GT85
  KZ780_30340 [ULN28604.1]
GT87
  KZ780_20130 [ULN26796.1]
  KZ780_24395 [ULN27539.1]
GT89
  KZ780_30405 [ULN32485.1]
GT119
  KZ780_00155 [ULN29085.1]
GTnc
  KZ780_28415 [ULN28266.1]
  KZ780_05045 [ULN29960.1]
  KZ780_28255 [ULN28236.1]
CE1
  KZ780_31190 [ULN28756.1]
  KZ780_30390 [ULN28612.1]
  KZ780_09720 [ULN30794.1]
  KZ780_17000 [ULN26238.1]
  KZ780_30395 [ULN28613.1]
  KZ780_30400 [ULN32484.1]
CE4
  KZ780_27190 (PuuE) [ULN28054.1]
  KZ780_23765 [ULN27429.1]
CE5
  KZ780_00955 [ULN29229.1]
  KZ780_09800 [ULN30808.1]
  KZ780_07175 [ULN30345.1]
  KZ780_07170 [ULN32080.1]
  KZ780_30190 [ULN28578.1]
  KZ780_21155 [ULN26976.1]
  KZ780_05480 [ULN30038.1]
  KZ780_27910 [ULN28174.1]
  KZ780_07165 [ULN30344.1]
  KZ780_11630 [ULN31127.1]
CE9
  KZ780_09915 (NagA) [ULN30828.1]
CE14
  KZ780_24290 (MshB) [ULN27520.1]
  KZ780_24915 (McA) [ULN27640.1]
CBM48+GH13
  KZ780_23255 (GlgB) [ULN27341.1]
  KZ780_30845 (GlgX) [ULN32494.1]
  KZ780_15080 (GlgX) [ULN32218.1]
  KZ780_15070 (TreZ) [ULN31752.1]
CBM50
  KZ780_17380 [ULN26310.1]
  KZ780_15585 [ULN31835.1]
CBM50+CBM50
  KZ780_16320 [ULN31952.1]